Organism: Canis familiaris

Inferred computationally, by protein orthology, from the curated human pathway; names of forms and residue numbers follow that pathway's proteins.

Steps in order:

(1) Activin A,AB,B binds Activin Receptor ACVR2A,B:ACVR1B
Inputs: Activin A,AB,B [extracellular region] + 2 ACVR1B [plasma membrane] + 2 ACVR2A,B [plasma membrane]
Outputs: Activin A,AB,B:ACVR2A,B:ACVR1B [plasma membrane]
Negative regulators: INHIBIN-A:TGFBR3:ACVR2A [plasma membrane]
Where:
  Activin A,AB,B = any of INHBA dimer, INHBA:INHBB, INHBB dimer
  INHBA dimer = complex of 2 INHBA
  INHBA:INHBB = complex of INHBA, INHBB
  INHBB dimer = complex of 2 INHBB
  ACVR2A,B = any of ACVR2A, ACVR2B
  Activin A,AB,B:ACVR2A,B:ACVR1B = complex of Activin A,AB,B, 2 ACVR1B, 2 ACVR2A,B
  INHIBIN-A:TGFBR3:ACVR2A = complex of INHIBIN-A:TGFBR3, ACVR2A
  INHIBIN-A:TGFBR3 = complex of TGFBR3, INHIBIN-A
  INHIBIN-A = complex of INHBA, INHA
Evidence (PubMed): 11117535, 8196624, 8622651, 9032295, 12493742, 10746731
Leads to: step 2

(2) ACVR2A,B (ActRIIA,B) phosphorylates ACVR1B (ActRIB, ALK4) in response to Activin
Inputs: Activin A,AB,B:ACVR2A,B:ACVR1B [plasma membrane] + 12 ATP [cytosol]
Outputs: Activin A,AB,B:ACVR2A,B:p-ACVR1B [plasma membrane] + 12 ADP [cytosol]
Enzyme or catalyst: Activin A,AB,B:ACVR2A,B:ACVR1B [plasma membrane], protein serine/threonine kinase activity (active unit: ACVR2A,B) (EC 2.7.11.-)
Where:
  Activin A,AB,B:ACVR2A,B:p-ACVR1B = complex of 2 phospho-ACVR1B, Activin A,AB,B, 2 ACVR2A,B
  phospho-ACVR1B: with O-phospho-L-serine at 187, O-phospho-L-threonine at 188, O-phospho-L-serine at 189, O-phospho-L-serine at 191, O-phospho-L-serine at 193, O-phospho-L-threonine at 206
Evidence (PubMed): 9459292, 15123686, 11117535, 8721982, 8622651
Leads to: step 3

(3) Phosphorylation of SMAD2,3 by Activin:Activin Receptor
Inputs: 2 ATP + SMAD2,3
Outputs: p-S465,467-SMAD2,p-S423,425-SMAD3 + 2 ADP
Takes place in: cytosol
Enzyme or catalyst: Activin:ACVR2A,B:p-ACVR1B,C [plasma membrane], protein serine/threonine kinase activity (active unit: p-ACVR1B,C) (EC 2.7.11.-)
Where:
  SMAD2,3 = any of SMAD2, Madh3
  p-S465,467-SMAD2,p-S423,425-SMAD3 = any of phospho-SMAD2 {O-phospho-L-serine at 465, O-phospho-L-serine at 467}, phospho-Madh3 {O-phospho-L-serine at 423, O-phospho-L-serine at 425}
  Activin:ACVR2A,B:p-ACVR1B,C = any of Activin A,AB,B:ACVR2A,B:p-ACVR1B, Activin AB,B:ACVR2A,B:p-ACVR1C
  Activin AB,B:ACVR2A,B:p-ACVR1C = complex of Activin AB,B, 2 ACVR2A,B, 2 phospho-ACVR1C
  Activin AB,B = any of INHBA:INHBB, INHBB dimer
  phospho-ACVR1C: with O-phospho-L-threonine at 194, O-phospho-L-threonine at 175, O-phospho-L-serine at 177, O-phospho-L-serine at 179, O-phospho-L-serine at 181
Evidence (PubMed): 16140969, 18951876, 18166170, 15087470, 17906079
Leads to: step 4

(4) Phosphorylated SMAD2 and SMAD3 form a complex with SMAD4
Inputs: 3 SMAD4 + 3 p-S465,467-SMAD2,p-S423,425-SMAD3
Outputs: p-2S-SMAD2,3:SMAD4
Takes place in: cytosol
Where:
  p-2S-SMAD2,3:SMAD4 = any of p-2S-SMAD2:p-2S-SMAD2:SMAD4, p-2S-SMAD2:p-2S-SMAD3:SMAD4, p-2S-SMAD3:p-2S-SMAD3:SMAD4
  p-2S-SMAD2:p-2S-SMAD2:SMAD4 = complex of SMAD4, 2 phospho-SMAD2 {O-phospho-L-serine at 465, O-phospho-L-serine at 467}
  p-2S-SMAD2:p-2S-SMAD3:SMAD4 = complex of SMAD4, phospho-SMAD2 {O-phospho-L-serine at 465, O-phospho-L-serine at 467}, phospho-Madh3 {O-phospho-L-serine at 423, O-phospho-L-serine at 425}
  p-2S-SMAD3:p-2S-SMAD3:SMAD4 = complex of SMAD4, 2 phospho-Madh3 {O-phospho-L-serine at 423, O-phospho-L-serine at 425}
Evidence (PubMed): 11779505, 11779503, 9670020, 15350224, 17272273, 9311995
Follows, from another pathway: Phosphorylated SMAD2/3 dissociates from TGFBR
Leads to: step 5
Leads on, in another pathway, to: WWTR1 binds SMAD2/3:SMAD4 heterotrimer

(5) The SMAD2/3:SMAD4 complex transfers to the nucleus
Inputs: p-2S-SMAD2,3:SMAD4 [cytosol]
Outputs: p-2S-SMAD2,3:SMAD4 [nucleoplasm]
Negative regulators: p-ERK dimer [cytosol]
Where:
  p-ERK dimer = any of p-T202, Y204 MAPK3 dimer, p-T185,Y187 MAPK1 dimer
  p-T202, Y204 MAPK3 dimer = complex of 2 phospho-MAPK3(2-379) {O-phospho-L-threonine at 202, O4'-phospho-L-tyrosine at 204}
  p-T185,Y187 MAPK1 dimer = complex of 2 phospho-MAPK1
  phospho-MAPK1: with O-phospho-L-threonine at 185, O4'-phospho-L-tyrosine at 187
Evidence (PubMed): 11294908, 16260601, 19114992, 10197981, 10934479, 12592392, 20694664
Leads on, in another pathway, to: TRIM33 (Ectodermin) binds SMAD heterotrimer in the nucleus; SMAD2/3:SMAD4 heterotrimer binds SP1; PARP1 binds SMAD2/3:SMAD4 heterotrimer; Ubiquitin-dependent degradation of the SMAD complex terminates TGF-beta signaling; FOXO1,FOXO3,FOXO4 bind p-2S-SMAD2/3:SMAD4; MEN1 binds SMAD2/3:SMAD4 heterotrimer; Phospho R-SMAD(SMAD2/3):CO-SMAD(SMAD4):FOXO3 binds FoxO3a-binding elements; Phosphorylation of SMAD2 and SMAD3 linker regions by CDK8 or CDK9; PPM1A protein phosphatase binds phosphorylated SMAD2/3; SKI/SKIL binds SMAD complex, suppressing TGF-beta signaling; SMAD2/3:SMAD4 heterotrimer forms a complex with RBL1, E2F4/5 and DP1/2; RUNX3 binds SMAD3 and SMAD4; TGIF recruits HDAC1 to SMAD2/3:SMAD4 heterotrimer

Members (sub-pathways included) (15): ACVR1B, ACVR1C, ACVR2A, ACVR2B, FST, FSTL3, INHA, INHBA, INHBB, MAPK1, MAPK3, Madh3, SMAD2, SMAD4, TGFBR3

Pathway: Signaling by Activin
Reactome R-CFA-1502540

Parent pathway: Signaling by TGFB family members
Child pathways:
- Antagonism of Activin by Follistatin

Evidence (PubMed): 16636301, 22651914, 8721982, 8622651